AGORA2 Barnesiella intestinihominis ERR1204051: CoA synthesis
Organism: Barnesiella intestinihominis ERR1204051
10 reactions and 7 genes.

reaction | equation | compartment | EC | gene rule | PMID
ACPS1: acyl-carrier protein synthase | apoprotein + CoA -> acyl carrier protein + H+ + adenosine 3,5-bismonophosphate(4-) | cytosol | 2.7.8.7 | - | -
MOHMT: 3-methyl-2-oxobutanoate hydroxymethyltransferase | 3-methyl-2-oxobutanoate + H2O + 5,10-Methylenetetrahydrofolate -> 2-Dehydropantoate + 5,6,7,8-Tetrahydrofolate | cytosol | 2.1.2.11 | ERR1204051.contigs.RAST.CDS.628 | -
DPRr: 2 dehydropantoate 2 reductase | 2-Dehydropantoate + H+ + NADPH <-> NADP+ + (R)-Pantoate | cytosol | 1.1.1.169 | ERR1204051.contigs.RAST.CDS.889 | -
PANTS: pantothenate synthase | beta-alanine + ATP + (R)-Pantoate -> AMP + H+ + (R)-Pantothenate + Diphosphate | cytosol | 6.3.2.1 | ERR1204051.contigs.RAST.CDS.1749 | -
PNTK: Pantothenate Kinase | ATP + (R)-Pantothenate -> D-4-Phosphopantothenate + ADP + H+ | cytosol | 2.7.1.33 | ERR1204051.contigs.RAST.CDS.72 | -
PPNCL3: Phosphopantothenate-Cysteine Ligase | D-4-Phosphopantothenate + ATP + L-cysteine -> N-((R)-4-Phosphopantothenoyl)-L-cysteine + AMP + H+ + Diphosphate | cytosol | 6.3.2.-, 6.3.2.5 | ERR1204051.contigs.RAST.CDS.2237 | -
PPCDC: Phosphopantothenoylcysteine Decarboxylase | N-((R)-4-Phosphopantothenoyl)-L-cysteine + H+ -> CO2 + Pantetheine 4-phosphate | cytosol | 4.1.1.36 | ERR1204051.contigs.RAST.CDS.2237 and ERR1204051.contigs.RAST.CDS.2237 | -
PTPAT: Phosphopantetheine Adenylyltransferase (Ec 2.7.7.3) | ATP + H+ + Pantetheine 4-phosphate -> Dephospho-CoA + Diphosphate | cytosol | - | ERR1204051.contigs.RAST.CDS.279 | -
DPCOAK: Dephospho Coenzyme A Kinase | ATP + Dephospho-CoA -> ADP + CoA + H+ | cytosol | 2.7.1.24 | ERR1204051.contigs.RAST.CDS.1820 | -
r0671: (R)-4-Phosphopantothenate:L-Cysteine Ligase Ec:6.3.2.5 | D-4-Phosphopantothenate + CTP + L-cysteine -> N-((R)-4-Phosphopantothenoyl)-L-cysteine + CMP + H+ + Diphosphate | cytosol | 6.3.2.5 | ERR1204051.contigs.RAST.CDS.2237 | -

Genes: ERR1204051.contigs.RAST.CDS.1820, ERR1204051.contigs.RAST.CDS.889, ERR1204051.contigs.RAST.CDS.628, ERR1204051.contigs.RAST.CDS.1749, ERR1204051.contigs.RAST.CDS.72, ERR1204051.contigs.RAST.CDS.2237, ERR1204051.contigs.RAST.CDS.279